RNA biosynthesis > transcriptional regulation > Homeobox  transcription factor superfamily > transcription factor (HD-ZIP I/II)
Cardamine hirsuta, MapMan bin assignment (PLAZA 5.0)

Identifier: 15.5.3.1
Parent bin: RNA biosynthesis > transcriptional regulation > Homeobox  transcription factor superfamily

Genes assigned to this bin (29):
CARHR224070, CARHR114100, CARHR223400, CARHR075820, CARHR113620, CARHR209480, CARHR062850, CARHR142030, CARHR246580, CARHR172240, CARHR279270, CARHR140150, CARHR143950, CARHR174030, CARHR064190, CARHR209490, CARHR109160, CARHR198160, CARHR281020, CARHR130890, CARHR246180, CARHR170710, CARHR024870, CARHR209500, CARHR024950,
CARHR206490, CARHR075490, CARHR267140, CARHR245090
